Phosphatidylglycerol biosynthesis in Stylonychia lemnae

Class: Phospholipid metabolism. Proteins placed by automatic annotation (unreviewed entries).

Sub-pathway: phosphatidylglycerol from CDP-diacylglycerol
Step 1 of 2: CDP-diacylglycerol--glycerol-3-phosphate 1-phosphatidyltransferase (EC 2.7.8.5). Genes: Contig4506.g4818 (STYLEM_17920, A0A078B2M9)
  a CDP-1,2-diacyl-sn-glycerol + sn-glycerol 3-phosphate = a 1,2-diacyl-sn-glycero-3-phospho-(1'-sn-glycero-3'-phosphate) + CMP + H(+) [RHEA:12593]
